Tight junction - Mauremys reevesii (Reeves's turtle)
KEGG pathway mrv04530
Organism: Mauremys reevesii (Reeves's turtle) (Eukaryotes > Animals > Reptiles > Testudines)
Genes are placed on KEGG's reference pathway by orthology. The organism may not use every step.
Class: Cellular Processes > Cellular community - eukaryotes

Tight junctions (TJs) are essential for establishing a selectively permeable barrier to diffusion through the paracellular space between neighboring cells. TJs are composed of at least three types of transmembrane protein -occludin, claudin and junctional adhesion molecules (JAMs)- and a cytoplasmic 'plaque' consisting of many different proteins that form large complexes. These are proposed to be involved in junction assembly, barrier regulation, cell polarity, gene transcription, and other pathways.

Interactions and regulation (reference wiring, genes placed by orthology):
CRB3 binds PARD6B/PARD6A/PARD6G and PALS1.
PARD6B/PARD6A/PARD6G binds PALS1 and PRKCI/PRKCZ.
PRKCI/PRKCZ binds AMOT/AMOTL2/AMOTL1.
PRKCI/PRKCZ activates PARD3 and LLGL1/LLGL2 by phosphorylation.
AMOT/AMOTL2/AMOTL1 inhibits ARHGAP17.
ARHGAP17 inhibits CDC42 and RAC1.
PARD3 inhibits TIAM1.
TIAM1 activates RAC1.
LLGL1/LLGL2 binds DLG1 and SCRIB.
PALS1 binds MPP4, PATJ and MPDZ.
PATJ binds AMOT/AMOTL2/AMOTL1.
MPDZ binds AMOT/AMOTL2/AMOTL1.
CDC42 activates PARD6B/PARD6A/PARD6G.
PPP2CB group (PPP2CB, PPP2R1A, PPP2R2D, PPP2R2B, PPP2R2A, PPP2R2C) inhibits PRKCI/PRKCZ by dephosphorylation.
NF2/LOC120387403 inhibits AMOT/AMOTL2/AMOTL1.
CLDN1 group (CLDN1, CLDN2, CLDN18, CLDN16, CLDN11, CLDN25, CLDN7, CLDN15, CLDN14, CLDN5, CLDN3, CLDN19, CLDN12, CLDN20, CLDN10, CLDN23, LOC120372223, LOC120387587, LOC120387588, LOC120388016, LOC120389183, LOC120395920, LOC120395921, LOC120397079, LOC120397123, LOC120397128, LOC120403335, LOC120403338, LOC120406002, LOC120407036) binds CLDN1 group.
CLDN1 group binds TJP3, PARD3 and LOC120373192.
TJP3 binds PATJ.
LOC120373192 binds TJAP1.
TJAP1 binds the complex of DLG3 + DLG2.
LOC120373192 binds CGN and CGNL1.
CGN activates GATA4.
CGN inhibits ARHGEF2.
ARHGEF2 activates RHOA/120388814 [RHOA].
RHOA/120388814 [RHOA] activates GATA4.
GATA4 induces expression of CLDN1 group.
CGNL1 inhibits ARHGEF2.
OCLN/LOC120391961 binds OCLN/LOC120391961.
OCLN/LOC120391961 binds PARD3 and LOC120373192.
F11R group (F11R, JAM2, JAM3, LOC120390088) binds F11R group.
F11R group binds PARD3 and LOC120373192.
POPDC1 binds POPDC1.
POPDC1 binds LOC120373192.
NEDD4/NEDD4L ubiquitinates DLG3.
MARVELD3/120398464 [MARVELD3] binds MARVELD3/120398464 [MARVELD3].
MARVELD3/120398464 [MARVELD3] inhibits MAP3K1.
MAP3K1 activates MAPK8/MAPK9/MAPK10 by phosphorylation.
MAPK8/MAPK9/MAPK10 activates JUN by phosphorylation.
JUN induces expression of 120392346 [CD1] group (120392346 [CD1], 120392445 [CD1], 120392447 [CD1], 120392449 [CD1], 120393319 [CD1], 120393496 [CD1], 120393497 [CD1], 120394821 [CD1]).
LOC120373192 inhibits YBX3.
CFTR binds LOC120373192 and NHERF1.
NHERF1 binds EZR/RDX/MSN.
EZR/RDX/MSN binds ACTB group (ACTB, ACTG1, ACTL8, ACTBL2, LOC120373001, LOC120374144, LOC120374473).
HSPA4 inhibits LOC120373192.
The complex of CDK4 + SYMPK + YBX3 binds CDK4.
The complex of CDK4 + SYMPK + YBX3 activates CCND1.
The complex of CDK4 + SYMPK + YBX3 induces expression of PCNA.
The complex of CDK4 + SYMPK + YBX3 represses expression of ERBB2 and RUNX1.
Calcium cation activates MAP3K5.
MAPK8/MAPK9/MAPK10 activates SRC.
SRC activates LOC120373192 and OCLN/LOC120391961 by phosphorylation.
PRKCE activates EZR/RDX/MSN by phosphorylation.
LOC120373192 binds HCLS1/CTTN and VASP.
CGN binds ARHGEF18.
ARHGEF18 activates RHOA/120388814 [RHOA].
ARHGEF18 binds PATJ.
RHOA/120388814 [RHOA] activates ROCK1/ROCK2.
ROCK1/ROCK2 activates MYL2.
HCLS1/CTTN binds ACTR2 group (ACTR2, ACTR3, ACTR3B, ARPC5, ARPC5L, ARPC4, ARPC3, ARPC1A, ARPC1B, ARPC2, LOC120369118), ACTB group and WHAMM/WAS.
PPP2CB group inhibits OCLN/LOC120391961 by dephosphorylation.
The complex of ACTR2 group + ACTB group + WHAMM/WAS binds ACTR2 group.
PARD3 activates PATJ.
RAB13 inhibits PRKACB group (PRKACB, LOC120391063, LOC120391064, LOC120391216, LOC120404799).
PRKACB group activates VASP by phosphorylation.
IGSF5 binds IGSF5.
IGSF5 binds MAGI1.
MAGI1 binds SYNPO and ACTN4/ACTN1.
ACTN4/ACTN1 binds MICALL2.
MICALL2 binds RAB8A/RAB8B and RAB13.
PRKCI/PRKCZ binds PARD6B/PARD6A/PARD6G.
PRKCI/PRKCZ activates STK11 by phosphorylation.
STK11 activates PRKAA2 group (PRKAA2, PRKAA1, PRKAB2, PRKAB1, PRKAG3, PRKAG1, PRKAG2) by phosphorylation.
STK11 activates ARHGEF18.
PRKAA2 group indirectly activates MYL2 by phosphorylation.
MYL2 activates MYH9 group (MYH9, MYH11, MYH10, MYL9, LOC120388589, LOC120372112, LOC120391301, LOC120391474, LOC120397467, LOC120397469).
ACTB group binds SYNPO and ACTN4/ACTN1.
MARVELD2/LOC120391543 binds MARVELD2/LOC120391543.
MARVELD2/LOC120391543 binds LOC120373192 and TUBA1B group (TUBA1B, TUBA1A, LOC120372463, LOC120374723, LOC120374724, LOC120390990, LOC120393414, LOC120395364, LOC120395365, LOC120395366, LOC120395367, LOC120408631, LOC120408641).
TUBA1B group activates CDC42.
CDC42 activates WHAMM/WAS.
WHAMM/WAS binds ACTR2 group and ACTB group.
ACTR2 group binds ACTB group.
LOC120373192 binds TUBA1B group.
F11R/LOC120390088 binds F11R/LOC120390088.
F11R/LOC120390088 binds AFDN.
AFDN binds TJP2/LOC120373192 and RAP1A.
RAP1A indirectly activates ITGB1.
TJP2/LOC120373192 binds RAPGEF2.
RAPGEF2 activates RAP2C.
RAP2C inhibits RHOA/120388814 [RHOA].
F11R/LOC120390088 binds RAPGEF6 and TJP2/LOC120373192.
RAPGEF6 activates RAP1A.

Genes:
CDK4 (120391006): cyclin-dependent kinase 4 isoform X1 [K02089; EC 2.7.11.22]
PPP2R1A (120390223): serine/threonine-protein phosphatase 2A 65 kDa regulatory subunit A alpha isoform [K03456]
PARD3 (120397806): partitioning defective 3 homolog isoform X1 [K04237]
PRKACB (120369997): cAMP-dependent protein kinase catalytic subunit beta isoform X1 [K04345; EC 2.7.11.11]
LOC120391063 (120391063): cAMP-dependent protein kinase catalytic subunit alpha-like [K04345; EC 2.7.11.11]
LOC120391064 (120391064): cAMP-dependent protein kinase catalytic subunit alpha [K04345; EC 2.7.11.11]
LOC120391216 (120391216): cAMP-dependent protein kinase catalytic subunit alpha-like [K04345; EC 2.7.11.11]
LOC120404799 (120404799): cAMP-dependent protein kinase catalytic subunit alpha-like [K04345; EC 2.7.11.11]
RAP1A (120404195): ras-related protein Rap-1A [K04353]
PPP2R2D (120368713): serine/threonine-protein phosphatase 2A 55 kDa regulatory subunit B delta isoform isoform X1 [K04354]
PPP2R2B (120370361): serine/threonine-protein phosphatase 2A 55 kDa regulatory subunit B beta isoform [K04354]
PPP2R2A (120396945): serine/threonine-protein phosphatase 2A 55 kDa regulatory subunit B alpha isoform isoform X1 [K04354]
PPP2R2C (120406186): protein phosphatase 2, regulatory subunit B, gamma isoform X1 [K04354]
PPP2CB (120406290): serine/threonine-protein phosphatase 2A catalytic subunit beta isoform [K04382; EC 3.1.3.16]
RAC1 (120372984): ras-related C3 botulinum toxin substrate 1 isoform X1 [K04392]
CDC42 (120387901): cell division control protein 42 homolog isoform X1 [K04393]
MAP3K1 (120407790): mitogen-activated protein kinase kinase kinase 1 isoform X1 [K04416; EC 2.7.11.25]
MAP3K5 (120402164): mitogen-activated protein kinase kinase kinase 5 isoform X1 [K04426; EC 2.7.11.25]
MAPK8 (120368657): mitogen-activated protein kinase 8 isoform X1 [K04440; EC 2.7.11.24]
MAPK9 (120369865): mitogen-activated protein kinase 9 isoform X1 [K04440; EC 2.7.11.24]
MAPK10 (120405833): mitogen-activated protein kinase 10 isoform X1 [K04440; EC 2.7.11.24]
JUN (120370011): transcription factor AP-1 [K04448]
CCND1 (120403684): G1/S-specific cyclin-D1 isoform X1 [K04503]
120388814: transforming protein RhoA-like [K04513]
RHOA (120409295): transforming protein RhoA isoform X1 [K04513]
ROCK1 (120396921): rho-associated protein kinase 1 isoform X1 [K04514; EC 2.7.11.39]
PCNA (120399659): proliferating cell nuclear antigen [K04802]
CACNA1D (120409125): voltage-dependent L-type calcium channel subunit alpha-1D isoform X1 [K04851]
CFTR (120388529): cystic fibrosis transmembrane conductance regulator [K05031; EC 5.6.1.6]
ERBB2 (120392163): receptor tyrosine-protein kinase erbB-2 [K05083; EC 2.7.10.1]
MAGI1 (120409600): atrophin-1 interacting protein 3 (BAI1-associated protein 1) [K05631]
ACTB (120372849): actin, cytoplasmic 1 [K05692]
LOC120373001 (120373001): actin, cytoplasmic type 5-like [K05692]
LOC120374144 (120374144): actin, cytoplasmic type 5 [K05692]
LOC120374473 (120374473): actin, cytoplasmic type 5-like [K05692]
ACTG1 (120383175): actin, cytoplasmic 2 [K05692]
ACTL8 (120387832): actin-like protein 8 isoform X1 [K05692]
ACTBL2 (120407736): beta-actin-like protein 2 [K05692]
ACTN4 (120388232): alpha-actinin-4 isoform X1 [K05699]
ACTN1 (120403629): alpha-actinin-1 isoform X3 [K05699]
LOC120373192 (120373192): tight junction protein ZO-1-like isoform X1 [K05701]
AFDN (120400404): afadin [K05702]
SRC (120380485): proto-oncogene tyrosine-protein kinase Src [K05704; EC 2.7.10.2]
ITGB1 (120399576): integrin beta-1 isoform X1 [K05719]
TIAM1 (120395919): T-lymphoma invasion and metastasis-inducing protein 1 [K05731]
WAS (120388532): LOW QUALITY PROTEIN: wiskott-Aldrich syndrome protein [K05747]
ARPC5 (120369937): actin-related protein 2/3 complex subunit 5 [K05754]
ARPC5L (120386825): actin-related protein 2/3 complex subunit 5-like protein [K05754]
ARPC4 (120409415): actin-related protein 2/3 complex subunit 4 [K05755]
ARPC3 (120385999): actin-related protein 2/3 complex subunit 3 [K05756]
ARPC1A (120373312): actin-related protein 2/3 complex subunit 1A [K05757]
ARPC1B (120373313): actin-related protein 2/3 complex subunit 1B [K05757]
ARPC2 (120374686): actin-related protein 2/3 complex subunit 2 isoform X1 [K05758]
RDX (120390470): radixin isoform X1 [K05762]
MSN (120372076): moesin [K05763]
PRKCI (120371530): protein kinase C iota type [K06069; EC 2.7.11.13]
CLDN1 (120371244): claudin-1 [K06087]
LOC120372223 (120372223): claudin-19-like isoform X1 [K06087]
CLDN2 (120372242): claudin-2 [K06087]
CLDN18 (120372512): claudin-18 [K06087]
CLDN16 (120372520): claudin-16 [K06087]
CLDN11 (120372654): claudin-11 [K06087]
CLDN25 (120375783): putative claudin-25 [K06087]
CLDN7 (120381619): claudin-7 [K06087]
CLDN15 (120381820): claudin-15 [K06087]
CLDN14 (120385909): claudin-14 [K06087]
CLDN5 (120386087): claudin-5 [K06087]
CLDN3 (120387080): claudin-3 [K06087]
LOC120387587 (120387587): claudin-4-like [K06087]
LOC120387588 (120387588): claudin-4-like [K06087]
CLDN19 (120387902): claudin-19 [K06087]
LOC120388016 (120388016): claudin-16-like [K06087]
LOC120389183 (120389183): claudin-1-like [K06087]
LOC120395920 (120395920): claudin-8-like [K06087]
LOC120395921 (120395921): claudin-8-like [K06087]
LOC120397079 (120397079): claudin-7-like isoform X1 [K06087]
LOC120397123 (120397123): claudin-34-like [K06087]
LOC120397128 (120397128): claudin-34-like [K06087]
CLDN12 (120398997): claudin-12 [K06087]
CLDN20 (120399947): claudin-20 [K06087]
LOC120403335 (120403335): claudin-9-like [K06087]
LOC120403338 (120403338): claudin-4-like [K06087]
CLDN10 (120404736): claudin-10 [K06087]
LOC120406002 (120406002): claudin-34-like [K06087]
CLDN23 (120406771): claudin-23 [K06087]
LOC120407036 (120407036): claudin-22-like [K06087]
LOC120391961 (120391961): occludin-like [K06088]
OCLN (120408328): occludin [K06088]
LOC120390088 (120390088): junctional adhesion molecule A-like isoform X1 [K06089]
F11R (120390089): junctional adhesion molecule A [K06089]
CRB3 (120390832): crumbs 3 [K06090]
PALS1 (120404551): MAGUK p55 subfamily member 5 [K06091]
PATJ (120370553): InaD-like protein [K06092]
PARD6B (120380231): partitioning defective 6 homolog beta [K06093]
PARD6A (120384224): partitioning defective 6 homolog alpha isoform X1 [K06093]
PARD6G (120396439): partitioning defective 6 homolog gamma [K06093]
LLGL1 (120373320): lethal(2) giant larvae protein homolog 1 isoform X1 [K06094]
LLGL2 (120383199): LLGL scribble cell polarity complex component 2 isoform X1 [K06094]
MPDZ (120407728): multiple PDZ domain protein [K06095]
TJP3 (120391713): tight junction protein 3 [K06097]
TJP2 (120407589): tight junction protein 2 [K06098]
YBX3 (120403659): Y-box-binding protein 3 isoform X1 [K06099]
SYMPK (120388730): symplekin [K06100]
CGN (120390384): cingulin [K06102]
AMOTL2 (120372323): angiomotin like [K06104]
AMOTL1 (120405222): angiomotin like [K06104]
TJAP1 (120400761): tight junction protein 4 [K06105]
HCLS1 (120395727): hematopoietic lineage cell-specific protein [K06106]
CTTN (120404881): src substrate cortactin isoform X1 [K06106]
RAB13 (120390618): ras-related protein Rab-13 [K06109]
VASP (120388174): vasodilator-stimulated phosphoprotein isoform X1 [K06274]
120392346: antigen-presenting glycoprotein CD1d-like [K06448]
120392445: antigen-presenting glycoprotein CD1d-like isoform X1 [K06448]
120392447: antigen-presenting glycoprotein CD1d-like isoform X1 [K06448]
120392449: antigen-presenting glycoprotein CD1d-like isoform X1 [K06448]
120393319: antigen-presenting glycoprotein CD1d-like [K06448]
120393496: antigen-presenting glycoprotein CD1d-like [K06448]
120393497: T-cell surface glycoprotein CD1b-3-like [K06448]
120394821: antigen-presenting glycoprotein CD1d-like [K06448]
JAM2 (120395586): junctional adhesion molecule B isoform X1 [K06735]
JAM3 (120375856): junctional adhesion molecule 3 [K06785]
IGSF5 (120395827): junctional adhesion molecule 4 [K06786]
PRKAA2 (120370995): 5'-AMP-activated protein kinase catalytic subunit alpha-2 isoform X1 [K07198; EC 2.7.11.31]
PRKAA1 (120408099): 5'-AMP-activated protein kinase catalytic subunit alpha-1 [K07198; EC 2.7.11.31]
PRKAB2 (120370266): 5'-AMP-activated protein kinase subunit beta-2 [K07199]
PRKAB1 (120386364): 5'-AMP-activated protein kinase subunit beta-1 [K07199]
PRKAG3 (120374750): 5'-AMP-activated protein kinase subunit gamma-3 [K07200]
PRKAG1 (120391357): 5'-AMP-activated protein kinase subunit gamma-1 isoform X1 [K07200]
PRKAG2 (120397738): 5'-AMP-activated protein kinase subunit gamma-2 isoform X1 [K07200]
STK11 (120391650): serine/threonine-protein kinase STK11 isoform X1 [K07298; EC 2.7.11.1]
LOC120372463 (120372463): tubulin alpha-3 chain isoform X1 [K07374]
LOC120374723 (120374723): tubulin alpha-1D chain [K07374]
LOC120374724 (120374724): tubulin alpha-4A chain [K07374]
TUBA1B (120390845): tubulin alpha-1B chain isoform X1 [K07374]
TUBA1A (120390925): tubulin alpha-1A chain [K07374]
LOC120390990 (120390990): tubulin alpha-1C chain [K07374]
LOC120393414 (120393414): tubulin alpha-8 chain isoform X1 [K07374]
LOC120395364 (120395364): tubulin alpha-3 chain-like [K07374]
LOC120395365 (120395365): tubulin alpha-3 chain-like isoform X1 [K07374]
LOC120395366 (120395366): tubulin alpha-3 chain-like [K07374]
LOC120395367 (120395367): tubulin alpha-3 chain [K07374]
LOC120408631 (120408631): tubulin alpha-8 chain-like isoform X1 [K07374]
LOC120408641 (120408641): tubulin alpha-8 chain isoform X1 [K07374]
RAP2C (120371991): Ras-related protein Rap-2C [K07839]
RAB8A (120391614): ras-related protein Rab-8A [K07901]
RAB8B (120373541): ras-related protein Rab-8B [K07902]
EZR (120400937): ezrin [K08007]
RAPGEF2 (120405555): rap guanine nucleotide exchange factor 2 isoform X1 [K08018]
RAPGEF6 (120370829): Rap guanine nucleotide exchange factor 6 [K08020]
RUNX1 (120369420): runt-related transcription factor 1 isoform X1 [K08367]
GATA4 (120401037): transcription factor GATA-4 isoform X1 [K09183]
HSPA4 (120370974): heat shock 70kDa protein 4 [K09489]
MYL2 (120385881): myosin regulatory light chain 2, ventricular/cardiac muscle isoform [K10351]
MYH9 (120371285): myosin-9 [K10352]
MYH11 (120373401): myosin-11 isoform X1 [K10352]
MYH10 (120383183): myosin-10 isoform X1 [K10352]
LOC120388589 (120388589): LOW QUALITY PROTEIN: myosin-10-like [K10352]
NEDD4 (120372777): E3 ubiquitin-protein ligase NEDD4 isoform X1 [K10591; EC 2.3.2.26]
DLG2 (120395479): disks large homolog 2 isoform X1 [K12075]
DLG1 (120372183): disks large protein 1 [K12076]
LOC120372112 (120372112): myosin light polypeptide 6-like [K12751]
LOC120391301 (120391301): myosin light polypeptide 6 isoform X1 [K12751]
LOC120391474 (120391474): myosin light polypeptide 6-like [K12751]
MYL9 (120380916): myosin regulatory light polypeptide 9 isoform X1 [K12755]
LOC120397467 (120397467): myosin regulatory light chain 2, smooth muscle minor isoform [K12757]
LOC120397469 (120397469): myosin regulatory light chain 12B-like [K12757]
ARHGEF2 (120390241): rho guanine nucleotide exchange factor 2 isoform X1 [K12791]
NEDD4L (120408172): E3 ubiquitin-protein ligase NEDD4-like isoform X1 [K13305; EC 2.3.2.26]
NHERF1 (120383213): Na(+)/H(+) exchange regulatory cofactor NHE-RF1 isoform X1 [K13365]
SCRIB (120396861): protein scribble [K16175]
NF2 (120386071): merlin isoform X5 [K16684]
LOC120387403 (120387403): merlin-like isoform X1 [K16684]
AMOT (120372060): angiomotin [K16819]
LOC120369118 (120369118): actin-related protein 2-B-like [K17260]
ACTR2 (120400672): actin-related protein 2 isoform X1 [K17260]
LOC120391543 (120391543): MARVEL domain-containing protein 2-like [K17291]
MARVELD2 (120408327): MARVEL domain-containing protein 2 isoform X1 [K17291]
ROCK2 (120400793): rho-associated protein kinase 2 isoform X1 [K17388; EC 2.7.11.39]
PRKCE (120401443): protein kinase C epsilon type isoform X1 [K18050; EC 2.7.11.13]
ACTR3 (120374798): actin-related protein 3 [K18584]
ACTR3B (120398033): LOW QUALITY PROTEIN: actin-related protein 3B [K18584]
PRKCZ (120387858): protein kinase C zeta type isoform X1 [K18952; EC 2.7.11.13]
WHAMM (120373308): WASP homolog-associated protein with actin, membranes and microtubules isoform X1 [K20479]
ARHGAP17 (120372950): rho GTPase-activating protein 17 isoform X1 [K20638]
ARHGEF18 (120391589): rho guanine nucleotide exchange factor 18 isoform X1 [K21066]
MICALL2 (120373809): MICAL-like protein 2 isoform X1 [K21068]
DLG3 (120371346): disks large homolog 3 isoform X1 [K21098]
MARVELD3 (120384681): MARVEL domain-containing protein 3 [K21099]
120398464: MARVEL domain-containing protein 3-like [K21099]
POPDC1 (120400823): blood vessel epicardial substance [K21108]
MPP4 (120374691): MAGUK p55 subfamily member 4 [K21109]
CGNL1 (120373927): cingulin-like protein 1 [K21110]
SYNPO (120370096): synaptopodin [K21112]
